EMBL GEMs Ruegeria mobilis F1926: Inorganic Ion Transport and Metabolism
Organism: Ruegeria mobilis F1926
39 reactions and 33 genes.
The model file names no subsystems; reactions are grouped by the subsystem or pathway that their identifiers have in BiGG, VMH, KEGG or MetaCyc, so a group may be only a fragment of its pathway.

- Calcium [cytosol] + Sodium [periplasm] ⇌ Sodium [cytosol] + Calcium [periplasm]. Calcium / sodium antiporter (1:1), encoded by K529_RS18940.
- H+ [cytosol] + 2 Chloride [periplasm] → 2 Chloride [cytosol] + H+ [periplasm]. Chloride transport out via proton antiport (2:1) (periplasm), encoded by K529_RS09870.
- 4 Cu+ + 4 H+ + O2 → 4 Cu2+ + 2 H2O in the periplasm. Cuprous Oxidase (Cu+1) (EC 1.16.3), encoded by K529_RS22265 or K529_RS22710.
- Cu2+ [periplasm] → Cu2+ [cytosol]. Copper transport in via permease (no H+), encoded by K529_RS22530.
- ATP [cytosol] + Cu2+ [cytosol] + H2O [cytosol] → ADP [cytosol] + H+ [cytosol] + Phosphate [cytosol] + Cu2+ [periplasm]. Copper (Cu+2) ABC transporter (periplasm) (EC 3.6.3.4), encoded by K529_RS03470.
- Reduced FMN + Methanesulfonate + O2 → Formaldehyde + FMN + H+ + H2O + Sulfite in the cytosol. FMNH2-dependent monooxygenase (methanesulfonate) (EC 1.14.14.5), encoded by K529_RS22060.
- ATP [cytosol] + H2O [cytosol] + Fe-enterobactin [periplasm] → ADP [cytosol] + Fe-enterobactin [cytosol] + H+ [cytosol] + Phosphate [cytosol]. Fe-enterobactin transport via ABC system (periplasm) (EC 3.6.3.34), no gene assigned.
- FADH2 + 2 Fe-enterobactin → 2 Enterochelin + FAD + 2 Fe2+ + 2 H+ in the cytosol. Fe-enterobactin reduction (Fe(III)-unloading), no gene assigned.
- Fe2+ [cytosol] + H+ [periplasm] → H+ [cytosol] + Fe2+ [periplasm]. Iron (Fe+2) transport out via proton antiport (periplasm), encoded by K529_RS11685.
- ATP [cytosol] + H2O [cytosol] + Fe2+ [periplasm] → ADP [cytosol] + Fe2+ [cytosol] + H+ [cytosol] + Phosphate [cytosol]. Iron (II) transport via ABC system (periplasm), encoded by K529_RS11150 or obgE.
- Fe2+ [periplasm] + H+ [periplasm] → Fe2+ [cytosol] + H+ [cytosol]. Iron (II) transport in via proton symport (periplasm), encoded by K529_RS20480.
- Fe2+ [periplasm] → Fe2+ [cytosol]. Iron (+2) transport in via permease (no H+), encoded by K529_RS22530.
- 4 Fe2+ + 4 H+ + O2 → 4 Fe3+ + 2 H2O in the periplasm. Ferroxidase (EC 1.16.3.1), encoded by K529_RS22265 or K529_RS22710.
- ATP [cytosol] + H2O [cytosol] + Fe3+ [periplasm] → ADP [cytosol] + Fe3+ [cytosol] + H+ [cytosol] + Phosphate [cytosol]. Iron (III) transport via ABC system (periplasm to cytoplasm) (EC 3.6.3.30), encoded by K529_RS20005 and K529_RS00690 and WP_046002207.1.
- Enterochelin [periplasm] + H+ [periplasm] → H+ [cytosol] + Enterochelin [extracellular space]. Enterochelin transport (secretion periplasm), encoded by K529_RS04115.
- Magnesium [periplasm] → Magnesium [cytosol]. Magnesium (+2) transport in via diffusion, encoded by K529_RS17130.
- ATP [cytosol] + H2O [cytosol] + Magnesium [periplasm] → ADP [cytosol] + H+ [cytosol] + Magnesium [cytosol] + Phosphate [cytosol]. Magnesium (Mg+2) ABC transporter (ubtake, periplasm) (EC 3.6.3.2), encoded by K529_RS04370.
- ATP [cytosol] + H2O [cytosol] + Molybdate [periplasm] → ADP [cytosol] + H+ [cytosol] + Molybdate [cytosol] + Phosphate [cytosol]. Molybdate transport via ABC system (periplasm) (EC 3.6.3.29), encoded by (modA and modC and modB) or (cysT and cysW and K529_RS19915) or (cysP and cysT and cysW and K529_RS19915).
- Sodium [cytosol] + H+ [periplasm] → H+ [cytosol] + Sodium [periplasm]. Sodium transport out via proton antiport (cytoplasm to periplasm), encoded by K529_RS04720.
- Ammonium [periplasm] ⇌ Ammonium [cytosol]. Ammonia reversible transport (periplasm), spontaneous (no gene).
- O2 [periplasm] ⇌ O2 [cytosol]. O2 transport via diffusion (periplasm), spontaneous (no gene).
- ATP [cytosol] + H2O [cytosol] + Salmochelin-S4-Fe-III [periplasm] → ADP [cytosol] + H+ [cytosol] + Phosphate [cytosol] + Salmochelin-S4-Fe-III [cytosol]. Salmochelin S4 Fe III transport via ABC system periplasm, no gene assigned.
- FADH2 + 2 Salmochelin-S4-Fe-III → FAD + 2 Fe2+ + 2 H+ + 2 Salmochelin-S4 in the cytosol. Salmochelin S4 Fe III reduction Fe III unloading, no gene assigned.
- H+ [periplasm] + Salmochelin-S4 [periplasm] → H+ [cytosol] + Salmochelin-S4 [extracellular space]. Salmochelin S4 transport secretion periplasm, no gene assigned.
- ATP [cytosol] + H2O [cytosol] + Sulfate [periplasm] → ADP [cytosol] + H+ [cytosol] + Phosphate [cytosol] + Sulfate [cytosol]. Sulfate transport via ABC system (periplasm) (EC 3.6.3.25), encoded by (modA and modC and modB) or (cysT and cysW and K529_RS19915) or (cysP and cysT and cysW and K529_RS19915).
- ATP [cytosol] + H2O [cytosol] + Thiosulfate [periplasm] → ADP [cytosol] + H+ [cytosol] + Phosphate [cytosol] + Thiosulfate [cytosol]. Thiosulfate transport via ABC system (periplasm) (EC 3.6.3.25), encoded by (cysT and cysW and K529_RS19915) or (cysP and cysT and cysW and K529_RS19915).
- Cadmium [cytosol] + H+ [periplasm] → H+ [cytosol] + Cadmium [periplasm]. Cadmium (Cd+2) transport out via proton antiport (periplasm), encoded by K529_RS14935 or K529_RS22610 or K529_RS11685.
- Cadmium [periplasm] → Cadmium [cytosol]. Cadmium (+2) transport in via permease (no H+), encoded by K529_RS22530.
- Co2+ [cytosol] + H+ [periplasm] → H+ [cytosol] + Co2+ [periplasm]. Cobalt (Co+2) transport out via proton antiport (periplasm), encoded by K529_RS14935 or K529_RS22610 or K529_RS11685.
- Co2+ [periplasm] → Co2+ [cytosol]. Cobalt transport in via permease (no H+), encoded by K529_RS22530 or K529_RS17130.
- H+ [periplasm] + Potassium [periplasm] → H+ [cytosol] + Potassium [cytosol]. Potassium transport in via proton symport (periplasm), encoded by trkA or (trkA and K529_RS04410).
- Potassium [cytosol] + H+ [periplasm] → H+ [cytosol] + Potassium [periplasm]. Potassium transport out via proton antiport (periplasm), encoded by K529_RS10495 or K529_RS04720.
- Mn2+ [cytosol] + H+ [periplasm] → H+ [cytosol] + Mn2+ [periplasm]. Manganese (Mn+2) transport out via proton antiport (periplasm), encoded by K529_RS14935 or K529_RS22610 or K529_RS11685.
- Mn2+ [periplasm] → Mn2+ [cytosol]. Manganese transport in via permease (no H+), encoded by K529_RS22530.
- Nickel [cytosol] + H+ [periplasm] → H+ [cytosol] + Nickel [periplasm]. Nickle (Ni+2) transport out via proton antiport (periplasm), encoded by K529_RS14935 or K529_RS22610 or K529_RS11685.
- Nickel [periplasm] → Nickel [cytosol]. Nickel (+2) transport in via permease (no H+), encoded by K529_RS17130.
- Zinc [cytosol] + H+ [periplasm] → H+ [cytosol] + Zinc [periplasm]. Zinc (Zn+2) transport out via proton antiport (periplasm), encoded by K529_RS14935 or K529_RS22610 or K529_RS11685.
- Zinc [periplasm] → Zinc [cytosol]. Zinc transport in via permease (no H+), encoded by K529_RS22530.
- ATP [cytosol] + H2O [cytosol] + Zinc [periplasm] → ADP [cytosol] + H+ [cytosol] + Phosphate [cytosol] + Zinc [cytosol]. Zinc (Zn+2) transport via ABC system (periplasm) (EC 3.6.3.5), encoded by K529_RS19725 and K529_RS19730 and K529_RS19740.